Protein modification > phosphorylation > TKL protein kinase superfamily > MLK protein kinase families > protein kinase (MLK-PP2C)
Arabidopsis thaliana, MapMan bin assignment (PLAZA 5.0)

Identifier: 18.4.1.31.3
Parent bin: Protein modification > phosphorylation > TKL protein kinase superfamily > MLK protein kinase families

Genes assigned to this bin (1):
- AT2G40860 (protein kinase family protein / protein phosphatase 2C (PP2C) family protein)
